Sulfur metabolism in Parapedobacter luteus DSM 22899
Subsystem of EMBL GEMs Parapedobacter luteus DSM 22899, a genome-scale metabolic model of Parapedobacter luteus DSM 22899. It holds 4 reactions and 4 genes.
The model file names no subsystems; reactions are grouped by the subsystem or pathway that their identifiers have in BiGG, VMH, KEGG or MetaCyc, so a group may be only a fragment of its pathway.

1. Adenosine 5'-phosphosulfate reductase; (APSR), EC 1.8.4.10
   Adenosine 5'-phosphosulfate + Reduced thioredoxin → AMP + 2 H+ + Sulfite + Oxidized thioredoxin  (cytosol)
   Genes: WP_079715878.1

2. Sulfite reductase (NADPH2) (SULRi), EC 1.8.1.2
   5 H+ + 3 Nicotinamide adenine dinucleotide phosphate - reduced + Sulfite → 3 H2O + Hydrogen sulfide + 3 Nicotinamide adenine dinucleotide phosphate  (cytosol)
   Genes: WP_079715875.1 and WP_079718383.1

3. FMNH2 dependent monooxygenase (FDMOtau)
   Reduced FMN + O2 + Taurine → Aminoacetaldehyde + FMN + H+ + H2O + Sulfite  (cytosol)

4. Aminoacetaldehyde oxidation (ALDD31)
   Aminoacetaldehyde + H2O + Nicotinamide adenine dinucleotide → Glycine + 2 H+ + Nicotinamide adenine dinucleotide - reduced  (cytosol)
   Genes: WP_079716717.1